L-isoleucine biosynthesis in Trichoderma reesei QM6a

Class: Amino-acid biosynthesis. Proteins placed by automatic annotation (unreviewed entries).

Sub-pathway: 2-oxobutanoate from L-threonine
Step 1 of 1: threonine ammonia-lyase (EC 4.3.1.19). Genes: TRIREDRAFT_4064 (G0RJZ5)
  L-threonine = 2-oxobutanoate + NH4(+) [RHEA:22108]

Sub-pathway: L-isoleucine from 2-oxobutanoate
Step 1 of 4: acetolactate synthase (EC 2.2.1.6). Genes: TRIREDRAFT_74123 (G0R8N2)
  2 pyruvate + H(+) = (2S)-2-acetolactate + CO2 [RHEA:25249]
Step 2 of 4: ketol-acid reductoisomerase (NADP(+)) (EC 1.1.1.86); ketol-acid reductoisomerase [NAD(P)(+)] (EC 1.1.1.383). Genes: TRIREDRAFT_51499 (G0RTE6)
  (2R)-2,3-dihydroxy-3-methylbutanoate + NADP(+) = (2S)-2-acetolactate + NADPH + H(+) [RHEA:22068]
  (2R,3R)-2,3-dihydroxy-3-methylpentanoate + NADP(+) = (S)-2-ethyl-2-hydroxy-3-oxobutanoate + NADPH + H(+) [RHEA:13493]
Step 3 of 4: dihydroxy-acid dehydratase (EC 4.2.1.9). Genes: TRIREDRAFT_21873 (G0RFA6)
  (2R)-2,3-dihydroxy-3-methylbutanoate = 3-methyl-2-oxobutanoate + H2O [RHEA:24809]
  (2R,3R)-2,3-dihydroxy-3-methylpentanoate = (S)-3-methyl-2-oxopentanoate + H2O [RHEA:27694]
Step 3 of 4: dihydroxy-acid dehydratase (EC 4.2.1.9). Genes: TRIREDRAFT_4981 (G0RQR9)
  (2R,3R)-2,3-dihydroxy-3-methylpentanoate = (S)-3-methyl-2-oxopentanoate + H2O [RHEA:27694]
  (2R)-2,3-dihydroxy-3-methylbutanoate = 3-methyl-2-oxobutanoate + H2O [RHEA:24809]

Not placed at a step:
Other members. Genes: TRIREDRAFT_73934 (G0R861)
